Organism: Micromonospora parathelypteridis. Proteins placed by automatic annotation (unreviewed entries).

Member: ribonucleoside-diphosphate reductase (EC 1.17.4.1). Genes: HNR20_005590 (A0A840VWI4), HNR20_005591 (A0A840VYN6)
  a 2'-deoxyribonucleoside 5'-diphosphate + [thioredoxin]-disulfide + H2O = a ribonucleoside 5'-diphosphate + [thioredoxin]-dithiol [RHEA:23252]

Pathway: DNA replication (genetic information processing) in Micromonospora parathelypteridis.
